Non-phosphorylated Entner-Doudoroff pathway in Gardnerella vaginalis ATCC 14019

Genome GCF_000159155.2 (Actinomycetota); 3 of 11 orthologous groups present.

- GntK, Gluconate kinase (COG3265; EC 2.7.1.12): HMPREF0421_RS01445 (WP_004112729.1, 175 aa)
- GntF, Gluconate kinase (COG1070; EC 2.7.1.12): HMPREF0421_RS01825 (WP_009993917.1, 537 aa), HMPREF0421_RS05995 (WP_041160670.1, 494 aa)
- Gad, Gluconate dehydratase (COG4948; EC 4.2.1.39): HMPREF0421_RS03390 (WP_013399559.1, 427 aa)
Not found in this genome: Gdh (COG1063), Gld (COG2303), Gnl (COG3386), CutA (COG1529), CutB (COG1319), CutC (COG2080), GckA (COG2379), GarK (COG1929)
